L-arabinan degradation in [Actinomadura] parvosata subsp. kistnae

Class: Glycan metabolism. Proteins placed by automatic annotation (unreviewed entries).

Other members. Genes: BKM31_06010 (A0A1U9ZT38)
